# Aminobenzoate degradation - Phaeobacter bryozoorum
KEGG pathway pbrz00627
Organism: Phaeobacter bryozoorum (Prokaryotes > Bacteria > Alphaproteobacteria > Phaeobacter)
The steps and any description are KEGG's general ones. This genome's genes are matched to them by orthology.
Only part of this genome's gene assignments is listed here.
Class: Metabolism > Xenobiotics biodegradation and metabolism

Reactions:
* Benzonitrile => Benzamide. Benzonitrile + H2O <=> Benzamide (R05596, EC 4.2.1.84). Catalysed by nitrile hydratase subunit alpha: nthA (ACEQPH_07365); nitrile hydratase subunit beta: nthB (ACEQPH_07370).
